Pyridoxine 5'-phosphate biosynthesis in Bifidobacterium scaligerum

Class: Cofactor biosynthesis. Proteins placed by automatic annotation (unreviewed entries).

Sub-pathway: pyridoxine 5'-phosphate from D-erythrose 4-phosphate
Step 3 of 5: phosphoserine transaminase (EC 2.6.1.52). Genes: serC (CUU80_05120, A0A2M9HRH1)
  4-(phosphooxy)-L-threonine + 2-oxoglutarate = (R)-3-hydroxy-2-oxo-4-phosphooxybutanoate + L-glutamate [RHEA:16573]
  O-phospho-L-serine + 2-oxoglutarate = 3-phosphooxypyruvate + L-glutamate [RHEA:14329]
